Histidine metabolism in Nonlabens dokdonensis DSW 6
Subsystem of EMBL GEMs Nonlabens dokdonensis DSW 6, a genome-scale metabolic model of Nonlabens dokdonensis DSW 6. It holds 14 reactions and 13 genes.
The model file names no subsystems; reactions are grouped by the subsystem or pathway that their identifiers have in BiGG, VMH, KEGG or MetaCyc, so a group may be only a fragment of its pathway.

1. Phosphoribosylpyrophosphate synthetase (PRPPS), EC 2.7.6.1
   ATP + Alpha-D-Ribose 5-phosphate ⇌ AMP + H+ + 5-Phospho-alpha-D-ribose 1-diphosphate  (cytosol)
   Genes: WP_015361273.1 or WP_015361625.1

2. ATP phosphoribosyltransferase (ATPPRT), EC 2.4.2.17
   ATP + 5-Phospho-alpha-D-ribose 1-diphosphate → Diphosphate + 1-(5-Phosphoribosyl)-ATP  (cytosol)
   Genes: WP_052329252.1

3. Phosphoribosyl-ATP pyrophosphatase (PRATPP), EC 3.6.1.31
   H2O + 1-(5-Phosphoribosyl)-ATP → H+ + Diphosphate + 1-(5-Phosphoribosyl)-AMP  (cytosol)
   Genes: WP_015361241.1

4. Phosphoribosyl-AMP cyclohydrolase (PRAMPC), EC 3.5.4.19
   H2O + 1-(5-Phosphoribosyl)-AMP → 1-(5-Phosphoribosyl)-5-[(5-phosphoribosylamino)methylideneamino]imidazole-4-carboxamide  (cytosol)
   Genes: WP_015361241.1

5. 1-(5-phosphoribosyl)-5-[(5-phosphoribosylamino)methylideneamino)imidazole-4-carboxamide isomerase (PRMICI), EC 5.3.1.16
   1-(5-Phosphoribosyl)-5-[(5-phosphoribosylamino)methylideneamino]imidazole-4-carboxamide ⇌ 5-[(5-phospho-1-deoxyribulos-1-ylamino)methylideneamino]-1-(5-phosphoribosyl)imidazole-4-carboxamide  (cytosol)
   Genes: WP_041567305.1

6. Imidazole-glycerol-3-phosphate synthase (IG3PS), EC 4.1.3.-
   L-Glutamine + 5-[(5-phospho-1-deoxyribulos-1-ylamino)methylideneamino]-1-(5-phosphoribosyl)imidazole-4-carboxamide → 5-Amino-1-(5-Phospho-D-ribosyl)imidazole-4-carboxamide + D-erythro-1-(Imidazol-4-yl)glycerol 3-phosphate + L-Glutamate + H+  (cytosol)
   Genes: WP_015361238.1

7. Imidazoleglycerol-phosphate dehydratase (IGPDH), EC 4.2.1.19
   D-erythro-1-(Imidazol-4-yl)glycerol 3-phosphate → H2O + 3-(Imidazol-4-yl)-2-oxopropyl phosphate  (cytosol)
   Genes: WP_015361234.1

8. Histidinol-phosphate transaminase (HSTPT), EC 2.6.1.9
   L-Glutamate + 3-(Imidazol-4-yl)-2-oxopropyl phosphate → 2-Oxoglutarate + L-Histidinol phosphate  (cytosol)
   Genes: WP_015361232.1

9. Histidinol-phosphatase (HISTP), EC 3.1.3.15
   H2O + L-Histidinol phosphate → L-Histidinol + Phosphate  (cytosol)
   Genes: WP_015361234.1

10. Histidinol dehydrogenase (HISTD), EC 1.1.1.23
   H2O + L-Histidinol + 2 NAD+ → 3 H+ + L-Histidine + 2 NADH  (cytosol)
   Genes: WP_015361231.1

11. Histidase r (HISDr), EC 4.3.1.3
   L-Histidine → Ammonium + Urocanate  (cytosol)
   Genes: WP_015363220.1

12. Urocanase (URCN), EC 4.2.1.49
   H2O + Urocanate → 4-Imidazolone-5-propanoate  (cytosol)
   Genes: WP_015362832.1

13. Imidazolonepropionase (IZPN), EC 3.5.2.7
   H2O + 4-Imidazolone-5-propanoate → H+ + N-Formimidoyl-L-glutamate  (cytosol)
   Genes: WP_041566812.1

14. Formimidoylglutamase (FGLU), EC 3.5.3.8
   H+ + H2O + N-Formimidoyl-L-glutamate → L-Glutamate + Formamide  (cytosol)
   Genes: WP_015360757.1

Genes: WP_052329252.1, WP_015360757.1, WP_015363220.1, WP_015361231.1, WP_015361234.1, WP_015361232.1, WP_015361238.1, WP_041566812.1, WP_015361241.1, WP_041567305.1, WP_015361273.1, WP_015361625.1, WP_015362832.1